Path2Models BMID000000141766: Citrate cycle (TCA cycle)
Organism: Thermoanaerobacter brockii subsp. finnii (strain ATCC 43586 / DSM 3389 / AKO-1)
16 reactions and 23 genes.
The model assigns no subsystems; reactions are grouped by the KEGG pathway of their KEGG reaction, so a group may be only a fragment of its pathway. Arrows are two-way because the pipeline did not curate directions.

- H(+) + oxalatosuccinate(3-) ⇌ CO(2) + 2-oxoglutarate in the intracellular. oxalosuccinate carboxy-lyase (2-oxoglutarate-forming) (EC 1.1.1.41, 1.1.1.42, 4.1.1.-), encoded by Thebr_1931.
- 2 H(+) + CO(2) + 2 reduced ferredoxin + succinyl-CoA(5-) ⇌ CoA + 2 oxidized ferredoxin + 2-oxoglutarate in the intracellular. 2-oxoglutarate:ferredoxin oxidoreductase (decarboxylating) (EC 1.2.7.3), encoded by Thebr_0476 or Thebr_0477 or Thebr_0478 or Thebr_0479 or Thebr_1177 or Thebr_1178 or Thebr_1179 or Thebr_1180 or Thebr_0807 or Thebr_2034.
- NAD(+) + isocitrate(3-) ⇌ NADH(2-) + CO(2) + 2-oxoglutarate in the intracellular. Isocitrate:NAD+ oxidoreductase (decarboxylating) (EC 1.1.1.286, 1.1.1.41), encoded by Thebr_1931.
- 2 H(+) + 2-oxoglutarate + Thiamine diphosphate ⇌ CO(2) + 3-Carboxy-1-hydroxypropyl-ThPP in the intracellular. R00621 (EC 1.2.4.2), encoded by Thebr_0476 or Thebr_0477 or Thebr_0478 or Thebr_0479 or Thebr_0807 or Thebr_1177 or Thebr_1178 or Thebr_1179 or Thebr_1180 or Thebr_2034.
- [Dihydrolipoyllysine-residue succinyltransferase] S-succinyldihydrolipoyllysine + Thiamine diphosphate ⇌ 3-Carboxy-1-hydroxypropyl-ThPP + Enzyme N6-(lipoyl)lysine in the intracellular. R03316 (EC 1.2.4.2), encoded by Thebr_0476 or Thebr_0477 or Thebr_0478 or Thebr_0479 or Thebr_0807 or Thebr_1177 or Thebr_1178 or Thebr_1179 or Thebr_1180 or Thebr_2034.
- H(+) + [Dihydrolipoyllysine-residue acetyltransferase] S-acetyldihydrolipoyllysine + Thiamine diphosphate ⇌ 2-Hydroxyethyl-ThPP + Enzyme N6-(lipoyl)lysine in the intracellular. R03270 (EC 1.2.4.1), encoded by Thebr_0812 or Thebr_0813 or Thebr_0807 or Thebr_0815 or Thebr_2034.
- H(+) + H(+) + pyruvate + Thiamine diphosphate ⇌ CO(2) + 2-Hydroxyethyl-ThPP in the intracellular. pyruvate:thiamin diphosphate acetaldehydetransferase (decarboxylating) (EC 1.2.4.1, 2.2.1.6, 4.1.1.1), encoded by Thebr_0812 or Thebr_0813 or Thebr_0013 or Thebr_0020 or Thebr_0807 or Thebr_0815 or Thebr_2034.
- H(+) + CO(2) + reduced ferredoxin + acetyl-CoA(4-) ⇌ CoA + oxidized ferredoxin + pyruvate in the intracellular. pyruvate:ferredoxin 2-oxidoreductase (CoA-acetylating) (EC 1.2.7.-, 1.2.7.1), encoded by Thebr_0807 or Thebr_0812 or Thebr_0813 or Thebr_0815 or Thebr_2034 or Thebr_0298 or Thebr_1890.
- pyruvate + ATP + bicarbonate ⇌ H(+) + oxaloacetate + ADP + phosphate in the intracellular. Pyruvate:carbon-dioxide ligase (ADP-forming) (EC 6.4.1.1), encoded by Thebr_0932 or Thebr_1173.
- H(+) + NADH(2-) + Enzyme N6-(lipoyl)lysine ⇌ dihydrolipoylprotein + NAD(+) in the intracellular. enzyme N6-(dihydrolipoyl)lysine:NAD+ oxidoreductase (EC 1.8.1.4), encoded by Thebr_0807 or Thebr_2034 or Thebr_0476 or Thebr_0477 or Thebr_0478 or Thebr_0479 or Thebr_1177 or Thebr_1178 or Thebr_1179 or Thebr_1180 or Thebr_0812 or Thebr_0813 or Thebr_0815.
- dihydrolipoylprotein + acetyl-CoA(4-) ⇌ CoA + [Dihydrolipoyllysine-residue acetyltransferase] S-acetyldihydrolipoyllysine in the intracellular. acetyl-CoA:enzyme N6-(dihydrolipoyl)lysine S-acetyltransferase (EC 2.3.1.12), encoded by Thebr_0815 or Thebr_0807 or Thebr_0812 or Thebr_0813 or Thebr_2034.
- dihydrolipoylprotein + succinyl-CoA(5-) ⇌ CoA + [Dihydrolipoyllysine-residue succinyltransferase] S-succinyldihydrolipoyllysine in the intracellular. succinyl-CoA:enzyme N6-(dihydrolipoyl)lysine S-succinyltransferase (EC 2.3.1.61), encoded by Thebr_0476 or Thebr_0477 or Thebr_0478 or Thebr_0479 or Thebr_0807 or Thebr_1177 or Thebr_1178 or Thebr_1179 or Thebr_1180 or Thebr_2034.
- H(+) + oxalatosuccinate(3-) + NADPH ⇌ NADP(+) + isocitrate(3-) in the intracellular. Isocitrate:NADP+ oxidoreductase (EC 1.1.1.42), encoded by Thebr_1931.
- H2O + cis-aconitate(3-) ⇌ isocitrate(3-) in the intracellular. isocitrate hydro-lyase (cis-aconitate-forming) (EC 4.2.1.3), encoded by Thebr_1866.
- H2O + fumarate(2-) ⇌ (S)-malate in the intracellular. (S)-malate hydro-lyase (fumarate-forming) (EC 4.2.1.2), encoded by Thebr_2216 or Thebr_2217.
- H2O + cis-aconitate(3-) ⇌ citrate in the intracellular. citrate hydro-lyase (cis-aconitate-forming) (EC 4.2.1.3, 4.2.1.4), encoded by Thebr_1866.